CA1P biosynthesis

Organism: Theobroma cacao
Source: CocoaCyc enzyme list, placed on PMN pathways by enzyme name (computationally predicted pathway/genome database)

Identifier: PWYQT-4433
Synonyms: 2-carboxy-D-arabinitol 1-phosphate biosynthesis
Pathway class: Sugar Derivative Biosynthesis

Summary (from the reference record of this pathway):
General Information: 2-carboxy-D-arabinitol 1-phosphate (CA1P) limits photosynthetic CO2 assimilation at low light because it is a potent, naturally occurring inhibitor of Rubisco (ribulose-1,5-bisphosphate carboxylase/oxygenase; see Calvin-Benson-Bassham cycle). Indeed, Rubisco is only active when an essential lysine residue within the large subunit is carbamylated with CO2 followed by coordination of Mg2+ to form a ternary complex at the catalytic site [PMID 11848907]. CA1P is a naturally occurring analogue of the transition-state of the carboxylase reaction. Its tight binding to the active site of carbamylated Rubisco inhibits the enzyme's catalytic activity [PMID 16593807]. CA1P is important in the diurnal regulation of photosynthesis, particularly during periods of low irradiance or darkness. On transition from dark to light, Rubisco activase promotes the release of CA1P from the catalytic site of Rubisco, and free CA1P is rendered noninhibitory by the action of a light-activated CA1P-phosphatase. CA1P has been shown to be synthesized in a variety of plant species including Arabidopsis thaliana [PMID 16668153] but its biosynthetic pathway has only been determined by radiotracer experiments [PMID 16669073, 11917127] and no enzymes of this biosynthetic process have been characterized.

Reaction steps:
1. β-D-fructofuranose 1,6-bisphosphate => hamamelose-2^1,5-bisphosphate (RXNQT-4146)
   no enzyme is linked to this step in the database
2. hamamelose-2^1,5-bisphosphate + 2 H2O => hamamelose + 2 phosphate (RXNQT-4147)
   no enzyme is linked to this step in the database
3. hamamelose => 2-carboxy-D-arabinitol (RXNQT-4148)
   no enzyme is linked to this step in the database
4. H2O + 2-carboxy-D-arabinitol 1-phosphate => phosphate + 2-carboxy-D-arabinitol (EC 3.1.3.63; 2-CARBOXY-D-ARABINITOL-1-PHOSPHATASE-RXN)
   enzyme: 2-carboxy-D-arabinitol-1-phosphatase, encoded by Thecc.06G188100, Thecc.09G291000

Genes (2): Thecc.06G188100, Thecc.09G291000
